MapMan bin: Lipid metabolism > fatty acid biosynthesis > acetyl-CoA carboxylation > monomeric acetyl-CoA carboxylase
Species: Petunia axillaris
Database: MapMan bin assignment (PLAZA 5.0)
Identifier: 5.1.3.1
Parent bin: Lipid metabolism > fatty acid biosynthesis > acetyl-CoA carboxylation

Genes assigned to this bin (3):
- Peaxi162Scf00030g01821
- Peaxi162Scf00160g01527
- Peaxi162Scf00310g00211
